A KEGG organism pathway
Organism: Mesomycoplasma moatsii (Prokaryotes > Bacteria > Mycoplasmatota > Mesomycoplasma)
Projected from a reference pathway through KEGG orthologs, so not all of it need apply to this organism.
Only part of this genome's gene assignments is listed here.

[Reactions]
* 1-Acyl-sn-glycerol 3-phosphate => Phosphatidate. Phosphatidate + CoA <=> 1-Acyl-sn-glycerol 3-phosphate + Acyl-CoA (R02241, EC 2.3.1.51). Catalysed by 1-acyl-sn-glycerol-3-phosphate acyltransferase: V5E84_01010.
* sn-Glycerol 3-phosphate => 1-Acyl-sn-glycerol 3-phosphate. Acyl phosphate + sn-Glycerol 3-phosphate <=> 1-Acyl-sn-glycerol 3-phosphate + Orthophosphate (R12241, EC 2.3.1.275). Catalysed by acyl phosphate:glycerol-3-phosphate acyltransferase: plsY (V5E84_00380).
* CDP-diacylglycerol => Phosphatidylglycerophosphate. CDP-diacylglycerol + sn-Glycerol 3-phosphate <=> CMP + Phosphatidylglycerophosphate (R01801, EC 2.7.8.5). Catalysed by CDP-diacylglycerol---glycerol-3-phosphate 3-phosphatidyltransferase: pgsA (V5E84_00470).
* Phosphatidylglycerol => Cardiolipin. 2 Phosphatidylglycerol <=> Cardiolipin + Glycerol (R07390, EC 2.7.8.-). Catalysed by cardiolipin synthase A/B: cls (V5E84_01925).

Name of this pathway: Glycerophospholipid metabolism - Mesomycoplasma moatsii
KEGG pathway mmoa00564
Class: Metabolism > Lipid metabolism
